Glycerolipid metabolism in Pseudonaja textilis

Class: Lipid metabolism. Proteins placed by automatic annotation (unreviewed entries).

Member: diacylglycerol kinase (ATP) (EC 2.7.1.107). Genes: DGKH (A0A670Y903), DGKQ (A0A670Y9A8), DGKI (A0A670YDM9), LOC113446802 (A0A670YNT8)
  a 1,2-diacyl-sn-glycerol + ATP = a 1,2-diacyl-sn-glycero-3-phosphate + ADP + H(+) [RHEA:10272]
  1,2-di-(9Z-octadecenoyl)-sn-glycerol + ATP = 1,2-di-(9Z-octadecenoyl)-sn-glycero-3-phosphate + ADP + H(+) [RHEA:40327]
Member: diacylglycerol kinase (ATP) (EC 2.7.1.107). Genes: DGKI (A0A670YNC5)
  a 1,2-diacyl-sn-glycerol + ATP = a 1,2-diacyl-sn-glycero-3-phosphate + ADP + H(+) [RHEA:10272]
  1,2-di-(9Z-octadecenoyl)-sn-glycerol + ATP = 1,2-di-(9Z-octadecenoyl)-sn-glycero-3-phosphate + ADP + H(+) [RHEA:40327]
  1-octadecanoyl-2-(5Z,8Z,11Z,14Z-eicosatetraenoyl)-sn-glycerol + ATP = 1-octadecanoyl-2-(5Z,8Z,11Z,14Z-eicosatetraenoyl)-sn-glycero-3-phosphate + ADP + H(+) [RHEA:40323]
Member: diacylglycerol kinase (ATP) (EC 2.7.1.107). Genes: DGKB (A0A670Z6X1)
  a 1,2-diacyl-sn-glycerol + ATP = a 1,2-diacyl-sn-glycero-3-phosphate + ADP + H(+) [RHEA:10272]
  1,2-di-(9Z-octadecenoyl)-sn-glycerol + ATP = 1,2-di-(9Z-octadecenoyl)-sn-glycero-3-phosphate + ADP + H(+) [RHEA:40327]
  1-octadecanoyl-2-(5Z,8Z,11Z,14Z-eicosatetraenoyl)-sn-glycerol + ATP = 1-octadecanoyl-2-(5Z,8Z,11Z,14Z-eicosatetraenoyl)-sn-glycero-3-phosphate + ADP + H(+) [RHEA:40323]
  1,2-didecanoyl-sn-glycerol + ATP = 1,2-didecanoyl-sn-glycero-3-phosphate + ADP + H(+) [RHEA:43428]
Member: diacylglycerol kinase (ATP) (EC 2.7.1.107); alkylglycerol kinase (EC 2.7.1.93). Genes: DGKZ (A0A670YZI7)
  a 1,2-diacyl-sn-glycerol + ATP = a 1,2-diacyl-sn-glycero-3-phosphate + ADP + H(+) [RHEA:10272]
  1,2-di-(9Z-octadecenoyl)-sn-glycerol + ATP = 1,2-di-(9Z-octadecenoyl)-sn-glycero-3-phosphate + ADP + H(+) [RHEA:40327]
  1-octadecanoyl-2-(5Z,8Z,11Z,14Z-eicosatetraenoyl)-sn-glycerol + ATP = 1-octadecanoyl-2-(5Z,8Z,11Z,14Z-eicosatetraenoyl)-sn-glycero-3-phosphate + ADP + H(+) [RHEA:40323]
  1,2-didecanoyl-sn-glycerol + ATP = 1,2-didecanoyl-sn-glycero-3-phosphate + ADP + H(+) [RHEA:43428]
  a 1-O-alkyl-sn-glycerol + ATP = a 1-O-alkyl-sn-glycero-3-phosphate + ADP + H(+) [RHEA:16937]
  1-O-alkyl-2-acyl-sn-glycerol + ATP = 1-O-alkyl-2-acyl-sn-glycero-3-phosphate + ADP + H(+) [RHEA:44072]
  1-O-hexadecyl-sn-glycerol + ATP = 1-O-hexadecyl-sn-glycero-3-phosphate + ADP + H(+) [RHEA:41672]
  1-O-hexadecyl-2-acetyl-sn-glycerol + ATP = 1-O-hexadecyl-2-acetyl-sn-glycero-3-phosphate + ADP + H(+) [RHEA:41676]
  1-O-hexadecyl-2-(5Z,8Z,11Z,14Z-eicosatetraenoyl)-sn-glycerol + ATP = 1-O-hexadecyl-2-(5Z,8Z,11Z,14Z-eicosatetraenoyl)-sn-glycero-3-phosphate + ADP + H(+) [RHEA:40403]
  1-hexadecanoyl-2-(9Z-octadecenoyl)-sn-glycerol + ATP = 1-hexadecanoyl-2-(9Z-octadecenoyl)-sn-glycero-3-phosphate + ADP + H(+) [RHEA:43416]
  1-O-hexadecyl-2-(9Z-octadecenoyl)-sn-glycerol + ATP = 1-O-hexadecyl-2-(9Z-octadecenoyl)-sn-glycero-3-phosphate + ADP + H(+) [RHEA:40407]
  1-hexadecanoyl-2-(5Z,8Z,11Z,14Z-eicosatetraenoyl)-sn-glycerol + ATP = 1-hexadecanoyl-2-(5Z,8Z,11Z,14Z-eicosatetraenoyl)-sn-glycero-3-phosphate + ADP + H(+) [RHEA:40335]
  1-eicosanoyl-2-(5Z,8Z,11Z,14Z)-eicosatetraenoyl-sn-glycerol + ATP = 1-eicosanoyl-2-(5Z,8Z,11Z,14Z)-eicosatetraenoyl-sn-glycero-3-phosphate + ADP + H(+) [RHEA:40331]
  1,2-di-(5Z,8Z,11Z,14Z)-eicosatetraenoyl-sn-glycerol + ATP = 1,2-di-(5Z,8Z,11Z,14Z)-eicosatetraenoyl-sn-glycero-3-phosphate + ADP + H(+) [RHEA:40351]
  1,2-ditetradecanoyl-sn-glycerol + ATP = 1,2-ditetradecanoyl-sn-glycero-3-phosphate + ADP + H(+) [RHEA:43444]
  1-(9Z-octadecenoyl)-2-hexadecanoyl-sn-glycerol + ATP = 1-(9Z)-octadecenoyl-2-hexadecanoyl-sn-glycero-3-phosphate + ADP + H(+) [RHEA:43420]
  1-octadecanoyl-2-(4Z,7Z,10Z,13Z,16Z,19Z-docosahexaenoyl)-sn-glycerol + ATP = 1-octadecanoyl-2-(4Z,7Z,10Z,13Z,16Z,19Z-docosahexaenoyl)-sn-glycero-3-phosphate + ADP + H(+) [RHEA:40359]
  1-octadecanoyl-2-(9Z-octadecenoyl)-sn-glycerol + ATP = 1-octadecanoyl-2-(9Z-octadecenoyl)-sn-glycero-3-phosphate + ADP + H(+) [RHEA:43424]
Member: diacylglycerol kinase (ATP) (EC 2.7.1.107); alkylglycerol kinase (EC 2.7.1.93). Genes: DGKZ (A0A670YZL6)
  a 1,2-diacyl-sn-glycerol + ATP = a 1,2-diacyl-sn-glycero-3-phosphate + ADP + H(+) [RHEA:10272]
  1,2-di-(9Z-octadecenoyl)-sn-glycerol + ATP = 1,2-di-(9Z-octadecenoyl)-sn-glycero-3-phosphate + ADP + H(+) [RHEA:40327]
  1-octadecanoyl-2-(5Z,8Z,11Z,14Z-eicosatetraenoyl)-sn-glycerol + ATP = 1-octadecanoyl-2-(5Z,8Z,11Z,14Z-eicosatetraenoyl)-sn-glycero-3-phosphate + ADP + H(+) [RHEA:40323]
  1,2-didecanoyl-sn-glycerol + ATP = 1,2-didecanoyl-sn-glycero-3-phosphate + ADP + H(+) [RHEA:43428]
  a 1-O-alkyl-sn-glycerol + ATP = a 1-O-alkyl-sn-glycero-3-phosphate + ADP + H(+) [RHEA:16937]
  1-O-alkyl-2-acyl-sn-glycerol + ATP = 1-O-alkyl-2-acyl-sn-glycero-3-phosphate + ADP + H(+) [RHEA:44072]
  1-O-hexadecyl-sn-glycerol + ATP = 1-O-hexadecyl-sn-glycero-3-phosphate + ADP + H(+) [RHEA:41672]
  1-O-hexadecyl-2-acetyl-sn-glycerol + ATP = 1-O-hexadecyl-2-acetyl-sn-glycero-3-phosphate + ADP + H(+) [RHEA:41676]
  1-O-hexadecyl-2-(5Z,8Z,11Z,14Z-eicosatetraenoyl)-sn-glycerol + ATP = 1-O-hexadecyl-2-(5Z,8Z,11Z,14Z-eicosatetraenoyl)-sn-glycero-3-phosphate + ADP + H(+) [RHEA:40403]
  1-hexadecanoyl-2-(9Z-octadecenoyl)-sn-glycerol + ATP = 1-hexadecanoyl-2-(9Z-octadecenoyl)-sn-glycero-3-phosphate + ADP + H(+) [RHEA:43416]
  1-O-hexadecyl-2-(9Z-octadecenoyl)-sn-glycerol + ATP = 1-O-hexadecyl-2-(9Z-octadecenoyl)-sn-glycero-3-phosphate + ADP + H(+) [RHEA:40407]
  1-hexadecanoyl-2-(5Z,8Z,11Z,14Z-eicosatetraenoyl)-sn-glycerol + ATP = 1-hexadecanoyl-2-(5Z,8Z,11Z,14Z-eicosatetraenoyl)-sn-glycero-3-phosphate + ADP + H(+) [RHEA:40335]
  1,2-di-(5Z,8Z,11Z,14Z)-eicosatetraenoyl-sn-glycerol + ATP = 1,2-di-(5Z,8Z,11Z,14Z)-eicosatetraenoyl-sn-glycero-3-phosphate + ADP + H(+) [RHEA:40351]
  1-eicosanoyl-2-(5Z,8Z,11Z,14Z)-eicosatetraenoyl-sn-glycerol + ATP = 1-eicosanoyl-2-(5Z,8Z,11Z,14Z)-eicosatetraenoyl-sn-glycero-3-phosphate + ADP + H(+) [RHEA:40331]
  1-octadecanoyl-2-(4Z,7Z,10Z,13Z,16Z,19Z-docosahexaenoyl)-sn-glycerol + ATP = 1-octadecanoyl-2-(4Z,7Z,10Z,13Z,16Z,19Z-docosahexaenoyl)-sn-glycero-3-phosphate + ADP + H(+) [RHEA:40359]
  1-octadecanoyl-2-(9Z-octadecenoyl)-sn-glycerol + ATP = 1-octadecanoyl-2-(9Z-octadecenoyl)-sn-glycero-3-phosphate + ADP + H(+) [RHEA:43424]
  1-(9Z-octadecenoyl)-2-hexadecanoyl-sn-glycerol + ATP = 1-(9Z)-octadecenoyl-2-hexadecanoyl-sn-glycero-3-phosphate + ADP + H(+) [RHEA:43420]
  1,2-ditetradecanoyl-sn-glycerol + ATP = 1,2-ditetradecanoyl-sn-glycero-3-phosphate + ADP + H(+) [RHEA:43444]
Member: diacylglycerol kinase (ATP) (EC 2.7.1.107); alkylglycerol kinase (EC 2.7.1.93). Genes: DGKZ (A0A670Z600)
  a 1,2-diacyl-sn-glycerol + ATP = a 1,2-diacyl-sn-glycero-3-phosphate + ADP + H(+) [RHEA:10272]
  1,2-di-(9Z-octadecenoyl)-sn-glycerol + ATP = 1,2-di-(9Z-octadecenoyl)-sn-glycero-3-phosphate + ADP + H(+) [RHEA:40327]
  1-octadecanoyl-2-(5Z,8Z,11Z,14Z-eicosatetraenoyl)-sn-glycerol + ATP = 1-octadecanoyl-2-(5Z,8Z,11Z,14Z-eicosatetraenoyl)-sn-glycero-3-phosphate + ADP + H(+) [RHEA:40323]
  1,2-didecanoyl-sn-glycerol + ATP = 1,2-didecanoyl-sn-glycero-3-phosphate + ADP + H(+) [RHEA:43428]
  1-O-hexadecyl-2-acetyl-sn-glycerol + ATP = 1-O-hexadecyl-2-acetyl-sn-glycero-3-phosphate + ADP + H(+) [RHEA:41676]
  1-O-alkyl-2-acyl-sn-glycerol + ATP = 1-O-alkyl-2-acyl-sn-glycero-3-phosphate + ADP + H(+) [RHEA:44072]
  1-O-hexadecyl-sn-glycerol + ATP = 1-O-hexadecyl-sn-glycero-3-phosphate + ADP + H(+) [RHEA:41672]
  a 1-O-alkyl-sn-glycerol + ATP = a 1-O-alkyl-sn-glycero-3-phosphate + ADP + H(+) [RHEA:16937]
  1-O-hexadecyl-2-(9Z-octadecenoyl)-sn-glycerol + ATP = 1-O-hexadecyl-2-(9Z-octadecenoyl)-sn-glycero-3-phosphate + ADP + H(+) [RHEA:40407]
  1-O-hexadecyl-2-(5Z,8Z,11Z,14Z-eicosatetraenoyl)-sn-glycerol + ATP = 1-O-hexadecyl-2-(5Z,8Z,11Z,14Z-eicosatetraenoyl)-sn-glycero-3-phosphate + ADP + H(+) [RHEA:40403]
  1-hexadecanoyl-2-(9Z-octadecenoyl)-sn-glycerol + ATP = 1-hexadecanoyl-2-(9Z-octadecenoyl)-sn-glycero-3-phosphate + ADP + H(+) [RHEA:43416]
  1-hexadecanoyl-2-(5Z,8Z,11Z,14Z-eicosatetraenoyl)-sn-glycerol + ATP = 1-hexadecanoyl-2-(5Z,8Z,11Z,14Z-eicosatetraenoyl)-sn-glycero-3-phosphate + ADP + H(+) [RHEA:40335]
  1-eicosanoyl-2-(5Z,8Z,11Z,14Z)-eicosatetraenoyl-sn-glycerol + ATP = 1-eicosanoyl-2-(5Z,8Z,11Z,14Z)-eicosatetraenoyl-sn-glycero-3-phosphate + ADP + H(+) [RHEA:40331]
  1,2-di-(5Z,8Z,11Z,14Z)-eicosatetraenoyl-sn-glycerol + ATP = 1,2-di-(5Z,8Z,11Z,14Z)-eicosatetraenoyl-sn-glycero-3-phosphate + ADP + H(+) [RHEA:40351]
  1-octadecanoyl-2-(4Z,7Z,10Z,13Z,16Z,19Z-docosahexaenoyl)-sn-glycerol + ATP = 1-octadecanoyl-2-(4Z,7Z,10Z,13Z,16Z,19Z-docosahexaenoyl)-sn-glycero-3-phosphate + ADP + H(+) [RHEA:40359]
  1-octadecanoyl-2-(9Z-octadecenoyl)-sn-glycerol + ATP = 1-octadecanoyl-2-(9Z-octadecenoyl)-sn-glycero-3-phosphate + ADP + H(+) [RHEA:43424]
  1-(9Z-octadecenoyl)-2-hexadecanoyl-sn-glycerol + ATP = 1-(9Z)-octadecenoyl-2-hexadecanoyl-sn-glycero-3-phosphate + ADP + H(+) [RHEA:43420]
  1,2-ditetradecanoyl-sn-glycerol + ATP = 1,2-ditetradecanoyl-sn-glycero-3-phosphate + ADP + H(+) [RHEA:43444]
Member: diacylglycerol kinase (ATP) (EC 2.7.1.107); alkylglycerol kinase (EC 2.7.1.93). Genes: DGKA (A0A670YL16)
  a 1,2-diacyl-sn-glycerol + ATP = a 1,2-diacyl-sn-glycero-3-phosphate + ADP + H(+) [RHEA:10272]
  1,2-di-(9Z-octadecenoyl)-sn-glycerol + ATP = 1,2-di-(9Z-octadecenoyl)-sn-glycero-3-phosphate + ADP + H(+) [RHEA:40327]
  1-octadecanoyl-2-(5Z,8Z,11Z,14Z-eicosatetraenoyl)-sn-glycerol + ATP = 1-octadecanoyl-2-(5Z,8Z,11Z,14Z-eicosatetraenoyl)-sn-glycero-3-phosphate + ADP + H(+) [RHEA:40323]
  1,2-didecanoyl-sn-glycerol + ATP = 1,2-didecanoyl-sn-glycero-3-phosphate + ADP + H(+) [RHEA:43428]
  1-O-alkyl-2-acyl-sn-glycerol + ATP = 1-O-alkyl-2-acyl-sn-glycero-3-phosphate + ADP + H(+) [RHEA:44072]
  a 1-O-alkyl-sn-glycerol + ATP = a 1-O-alkyl-sn-glycero-3-phosphate + ADP + H(+) [RHEA:16937]
  1-O-hexadecyl-2-acetyl-sn-glycerol + ATP = 1-O-hexadecyl-2-acetyl-sn-glycero-3-phosphate + ADP + H(+) [RHEA:41676]
  1-O-hexadecyl-sn-glycerol + ATP = 1-O-hexadecyl-sn-glycero-3-phosphate + ADP + H(+) [RHEA:41672]
  1-O-hexadecyl-2-(5Z,8Z,11Z,14Z-eicosatetraenoyl)-sn-glycerol + ATP = 1-O-hexadecyl-2-(5Z,8Z,11Z,14Z-eicosatetraenoyl)-sn-glycero-3-phosphate + ADP + H(+) [RHEA:40403]
  1-hexadecanoyl-2-(9Z-octadecenoyl)-sn-glycerol + ATP = 1-hexadecanoyl-2-(9Z-octadecenoyl)-sn-glycero-3-phosphate + ADP + H(+) [RHEA:43416]
  1-O-hexadecyl-2-(9Z-octadecenoyl)-sn-glycerol + ATP = 1-O-hexadecyl-2-(9Z-octadecenoyl)-sn-glycero-3-phosphate + ADP + H(+) [RHEA:40407]
  1,2-dihexadecanoyl-sn-glycerol + ATP = 1,2-dihexadecanoyl-sn-glycero-3-phosphate + ADP + H(+) [RHEA:63324]
  2-(9Z-octadecenoyl)-glycerol + ATP = 2-(9Z-octadecenoyl)-sn-glycero-3-phosphate + ADP + H(+) [RHEA:63328]
Member: diacylglycerol kinase (ATP) (EC 2.7.1.107); ceramide kinase (EC 2.7.1.138); acylglycerol kinase (EC 2.7.1.94). Genes: AGK (A0A670YND9)
  a 1,2-diacyl-sn-glycerol + ATP = a 1,2-diacyl-sn-glycero-3-phosphate + ADP + H(+) [RHEA:10272]
  1,2-di-(9Z-octadecenoyl)-sn-glycerol + ATP = 1,2-di-(9Z-octadecenoyl)-sn-glycero-3-phosphate + ADP + H(+) [RHEA:40327]
  1-(9Z-octadecenoyl)-sn-glycerol + ATP = 1-(9Z-octadecenoyl)-sn-glycero-3-phosphate + ADP + H(+) [RHEA:41079]
  1-hexadecanoyl-sn-glycerol + ATP = 1-hexadecanoyl-sn-glycero-3-phosphate + ADP + H(+) [RHEA:43308]
  N-(hexanoyl)sphing-4-enine + ATP = N-hexanoylsphing-4-enine 1-phosphate + ADP + H(+) [RHEA:43312]
  2-(5Z,8Z,11Z,14Z-eicosatetraenoyl)-glycerol + ATP = 2-(5Z,8Z,11Z,14Z-eicosatetraenoyl)-sn-glycero-3-phosphate + ADP + H(+) [RHEA:43316]
  an N-acylsphing-4-enine + ATP = an N-acylsphing-4-enine 1-phosphate + ADP + H(+) [RHEA:17929]
  a 2-acylglycerol + ATP = a 2-acyl-sn-glycerol 3-phosphate + ADP + H(+) [RHEA:39847]
  a 1-acyl-sn-glycerol + ATP = a 1-acyl-sn-glycero-3-phosphate + ADP + H(+) [RHEA:33747]
  1-(5Z,8Z,11Z,14Z-eicosatetraenoyl)-sn-glycerol + ATP = 1-(5Z,8Z,11Z,14Z-eicosatetraenoyl)-sn-glycero-3-phosphate + ADP + H(+) [RHEA:43328]
  a monoacylglycerol + ATP = a monoacyl-sn-glycero-3-phosphate + ADP + H(+) [RHEA:19293]
Member: diacylglycerol kinase (ATP) (EC 2.7.1.107). Genes: DGKH (A0A670Y8G5), LOC113446802 (A0A670YNR9), DGKD (A0A670ZTR8)
  1,2-di-(9Z-octadecenoyl)-sn-glycerol + ATP = 1,2-di-(9Z-octadecenoyl)-sn-glycero-3-phosphate + ADP + H(+) [RHEA:40327]
  a 1,2-diacyl-sn-glycerol + ATP = a 1,2-diacyl-sn-glycero-3-phosphate + ADP + H(+) [RHEA:10272]
Member: diacylglycerol kinase (ATP) (EC 2.7.1.107). Genes: DGKI (A0A670YKI7), DGKZ (A0A670Z672)
  1,2-di-(9Z-octadecenoyl)-sn-glycerol + ATP = 1,2-di-(9Z-octadecenoyl)-sn-glycero-3-phosphate + ADP + H(+) [RHEA:40327]
  a 1,2-diacyl-sn-glycerol + ATP = a 1,2-diacyl-sn-glycero-3-phosphate + ADP + H(+) [RHEA:10272]
  1-octadecanoyl-2-(5Z,8Z,11Z,14Z-eicosatetraenoyl)-sn-glycerol + ATP = 1-octadecanoyl-2-(5Z,8Z,11Z,14Z-eicosatetraenoyl)-sn-glycero-3-phosphate + ADP + H(+) [RHEA:40323]
Member: diacylglycerol kinase (ATP) (EC 2.7.1.107). Genes: DGKB (A0A670ZEK0), DGKG (A0A670ZWQ6)
  1,2-di-(9Z-octadecenoyl)-sn-glycerol + ATP = 1,2-di-(9Z-octadecenoyl)-sn-glycero-3-phosphate + ADP + H(+) [RHEA:40327]
  a 1,2-diacyl-sn-glycerol + ATP = a 1,2-diacyl-sn-glycero-3-phosphate + ADP + H(+) [RHEA:10272]
  1-octadecanoyl-2-(5Z,8Z,11Z,14Z-eicosatetraenoyl)-sn-glycerol + ATP = 1-octadecanoyl-2-(5Z,8Z,11Z,14Z-eicosatetraenoyl)-sn-glycero-3-phosphate + ADP + H(+) [RHEA:40323]
  1,2-didecanoyl-sn-glycerol + ATP = 1,2-didecanoyl-sn-glycero-3-phosphate + ADP + H(+) [RHEA:43428]
Member: diacylglycerol kinase (ATP) (EC 2.7.1.107); alkylglycerol kinase (EC 2.7.1.93). Genes: DGKZ (A0A670Z5Z6)
  1,2-di-(9Z-octadecenoyl)-sn-glycerol + ATP = 1,2-di-(9Z-octadecenoyl)-sn-glycero-3-phosphate + ADP + H(+) [RHEA:40327]
  a 1,2-diacyl-sn-glycerol + ATP = a 1,2-diacyl-sn-glycero-3-phosphate + ADP + H(+) [RHEA:10272]
  1-octadecanoyl-2-(5Z,8Z,11Z,14Z-eicosatetraenoyl)-sn-glycerol + ATP = 1-octadecanoyl-2-(5Z,8Z,11Z,14Z-eicosatetraenoyl)-sn-glycero-3-phosphate + ADP + H(+) [RHEA:40323]
  1,2-didecanoyl-sn-glycerol + ATP = 1,2-didecanoyl-sn-glycero-3-phosphate + ADP + H(+) [RHEA:43428]
  a 1-O-alkyl-sn-glycerol + ATP = a 1-O-alkyl-sn-glycero-3-phosphate + ADP + H(+) [RHEA:16937]
  1-O-hexadecyl-sn-glycerol + ATP = 1-O-hexadecyl-sn-glycero-3-phosphate + ADP + H(+) [RHEA:41672]
  1-O-hexadecyl-2-acetyl-sn-glycerol + ATP = 1-O-hexadecyl-2-acetyl-sn-glycero-3-phosphate + ADP + H(+) [RHEA:41676]
  1-O-alkyl-2-acyl-sn-glycerol + ATP = 1-O-alkyl-2-acyl-sn-glycero-3-phosphate + ADP + H(+) [RHEA:44072]
  1-O-hexadecyl-2-(5Z,8Z,11Z,14Z-eicosatetraenoyl)-sn-glycerol + ATP = 1-O-hexadecyl-2-(5Z,8Z,11Z,14Z-eicosatetraenoyl)-sn-glycero-3-phosphate + ADP + H(+) [RHEA:40403]
  1-hexadecanoyl-2-(9Z-octadecenoyl)-sn-glycerol + ATP = 1-hexadecanoyl-2-(9Z-octadecenoyl)-sn-glycero-3-phosphate + ADP + H(+) [RHEA:43416]
  1-O-hexadecyl-2-(9Z-octadecenoyl)-sn-glycerol + ATP = 1-O-hexadecyl-2-(9Z-octadecenoyl)-sn-glycero-3-phosphate + ADP + H(+) [RHEA:40407]
  1-hexadecanoyl-2-(5Z,8Z,11Z,14Z-eicosatetraenoyl)-sn-glycerol + ATP = 1-hexadecanoyl-2-(5Z,8Z,11Z,14Z-eicosatetraenoyl)-sn-glycero-3-phosphate + ADP + H(+) [RHEA:40335]
  1,2-di-(5Z,8Z,11Z,14Z)-eicosatetraenoyl-sn-glycerol + ATP = 1,2-di-(5Z,8Z,11Z,14Z)-eicosatetraenoyl-sn-glycero-3-phosphate + ADP + H(+) [RHEA:40351]
  1-eicosanoyl-2-(5Z,8Z,11Z,14Z)-eicosatetraenoyl-sn-glycerol + ATP = 1-eicosanoyl-2-(5Z,8Z,11Z,14Z)-eicosatetraenoyl-sn-glycero-3-phosphate + ADP + H(+) [RHEA:40331]
  1-octadecanoyl-2-(9Z-octadecenoyl)-sn-glycerol + ATP = 1-octadecanoyl-2-(9Z-octadecenoyl)-sn-glycero-3-phosphate + ADP + H(+) [RHEA:43424]
  1-octadecanoyl-2-(4Z,7Z,10Z,13Z,16Z,19Z-docosahexaenoyl)-sn-glycerol + ATP = 1-octadecanoyl-2-(4Z,7Z,10Z,13Z,16Z,19Z-docosahexaenoyl)-sn-glycero-3-phosphate + ADP + H(+) [RHEA:40359]
  1,2-ditetradecanoyl-sn-glycerol + ATP = 1,2-ditetradecanoyl-sn-glycero-3-phosphate + ADP + H(+) [RHEA:43444]
  1-(9Z-octadecenoyl)-2-hexadecanoyl-sn-glycerol + ATP = 1-(9Z)-octadecenoyl-2-hexadecanoyl-sn-glycero-3-phosphate + ADP + H(+) [RHEA:43420]
Member: diacylglycerol kinase (ATP) (EC 2.7.1.107); alkylglycerol kinase (EC 2.7.1.93). Genes: DGKA (A0A670YKW5)
  1,2-di-(9Z-octadecenoyl)-sn-glycerol + ATP = 1,2-di-(9Z-octadecenoyl)-sn-glycero-3-phosphate + ADP + H(+) [RHEA:40327]
  a 1,2-diacyl-sn-glycerol + ATP = a 1,2-diacyl-sn-glycero-3-phosphate + ADP + H(+) [RHEA:10272]
  1-octadecanoyl-2-(5Z,8Z,11Z,14Z-eicosatetraenoyl)-sn-glycerol + ATP = 1-octadecanoyl-2-(5Z,8Z,11Z,14Z-eicosatetraenoyl)-sn-glycero-3-phosphate + ADP + H(+) [RHEA:40323]
  1,2-didecanoyl-sn-glycerol + ATP = 1,2-didecanoyl-sn-glycero-3-phosphate + ADP + H(+) [RHEA:43428]
  a 1-O-alkyl-sn-glycerol + ATP = a 1-O-alkyl-sn-glycero-3-phosphate + ADP + H(+) [RHEA:16937]
  1-O-alkyl-2-acyl-sn-glycerol + ATP = 1-O-alkyl-2-acyl-sn-glycero-3-phosphate + ADP + H(+) [RHEA:44072]
  1-O-hexadecyl-2-acetyl-sn-glycerol + ATP = 1-O-hexadecyl-2-acetyl-sn-glycero-3-phosphate + ADP + H(+) [RHEA:41676]
  1-O-hexadecyl-sn-glycerol + ATP = 1-O-hexadecyl-sn-glycero-3-phosphate + ADP + H(+) [RHEA:41672]
  1-O-hexadecyl-2-(5Z,8Z,11Z,14Z-eicosatetraenoyl)-sn-glycerol + ATP = 1-O-hexadecyl-2-(5Z,8Z,11Z,14Z-eicosatetraenoyl)-sn-glycero-3-phosphate + ADP + H(+) [RHEA:40403]
  1-hexadecanoyl-2-(9Z-octadecenoyl)-sn-glycerol + ATP = 1-hexadecanoyl-2-(9Z-octadecenoyl)-sn-glycero-3-phosphate + ADP + H(+) [RHEA:43416]
  1-O-hexadecyl-2-(9Z-octadecenoyl)-sn-glycerol + ATP = 1-O-hexadecyl-2-(9Z-octadecenoyl)-sn-glycero-3-phosphate + ADP + H(+) [RHEA:40407]
  2-(9Z-octadecenoyl)-glycerol + ATP = 2-(9Z-octadecenoyl)-sn-glycero-3-phosphate + ADP + H(+) [RHEA:63328]
  1,2-dihexadecanoyl-sn-glycerol + ATP = 1,2-dihexadecanoyl-sn-glycero-3-phosphate + ADP + H(+) [RHEA:63324]
Member: diacylglycerol kinase (ATP) (EC 2.7.1.107); alkylglycerol kinase (EC 2.7.1.93). Genes: DGKZ (A0A670Z1S4)
  1,2-di-(9Z-octadecenoyl)-sn-glycerol + ATP = 1,2-di-(9Z-octadecenoyl)-sn-glycero-3-phosphate + ADP + H(+) [RHEA:40327]
  a 1,2-diacyl-sn-glycerol + ATP = a 1,2-diacyl-sn-glycero-3-phosphate + ADP + H(+) [RHEA:10272]
  1-octadecanoyl-2-(5Z,8Z,11Z,14Z-eicosatetraenoyl)-sn-glycerol + ATP = 1-octadecanoyl-2-(5Z,8Z,11Z,14Z-eicosatetraenoyl)-sn-glycero-3-phosphate + ADP + H(+) [RHEA:40323]
  1,2-didecanoyl-sn-glycerol + ATP = 1,2-didecanoyl-sn-glycero-3-phosphate + ADP + H(+) [RHEA:43428]
  1-O-hexadecyl-sn-glycerol + ATP = 1-O-hexadecyl-sn-glycero-3-phosphate + ADP + H(+) [RHEA:41672]
  a 1-O-alkyl-sn-glycerol + ATP = a 1-O-alkyl-sn-glycero-3-phosphate + ADP + H(+) [RHEA:16937]
  1-O-hexadecyl-2-acetyl-sn-glycerol + ATP = 1-O-hexadecyl-2-acetyl-sn-glycero-3-phosphate + ADP + H(+) [RHEA:41676]
  1-O-alkyl-2-acyl-sn-glycerol + ATP = 1-O-alkyl-2-acyl-sn-glycero-3-phosphate + ADP + H(+) [RHEA:44072]
  1-O-hexadecyl-2-(5Z,8Z,11Z,14Z-eicosatetraenoyl)-sn-glycerol + ATP = 1-O-hexadecyl-2-(5Z,8Z,11Z,14Z-eicosatetraenoyl)-sn-glycero-3-phosphate + ADP + H(+) [RHEA:40403]
  1-hexadecanoyl-2-(9Z-octadecenoyl)-sn-glycerol + ATP = 1-hexadecanoyl-2-(9Z-octadecenoyl)-sn-glycero-3-phosphate + ADP + H(+) [RHEA:43416]
  1-O-hexadecyl-2-(9Z-octadecenoyl)-sn-glycerol + ATP = 1-O-hexadecyl-2-(9Z-octadecenoyl)-sn-glycero-3-phosphate + ADP + H(+) [RHEA:40407]
  1-eicosanoyl-2-(5Z,8Z,11Z,14Z)-eicosatetraenoyl-sn-glycerol + ATP = 1-eicosanoyl-2-(5Z,8Z,11Z,14Z)-eicosatetraenoyl-sn-glycero-3-phosphate + ADP + H(+) [RHEA:40331]
  1-hexadecanoyl-2-(5Z,8Z,11Z,14Z-eicosatetraenoyl)-sn-glycerol + ATP = 1-hexadecanoyl-2-(5Z,8Z,11Z,14Z-eicosatetraenoyl)-sn-glycero-3-phosphate + ADP + H(+) [RHEA:40335]
  1,2-di-(5Z,8Z,11Z,14Z)-eicosatetraenoyl-sn-glycerol + ATP = 1,2-di-(5Z,8Z,11Z,14Z)-eicosatetraenoyl-sn-glycero-3-phosphate + ADP + H(+) [RHEA:40351]
  1-octadecanoyl-2-(4Z,7Z,10Z,13Z,16Z,19Z-docosahexaenoyl)-sn-glycerol + ATP = 1-octadecanoyl-2-(4Z,7Z,10Z,13Z,16Z,19Z-docosahexaenoyl)-sn-glycero-3-phosphate + ADP + H(+) [RHEA:40359]
  1,2-ditetradecanoyl-sn-glycerol + ATP = 1,2-ditetradecanoyl-sn-glycero-3-phosphate + ADP + H(+) [RHEA:43444]
  1-octadecanoyl-2-(9Z-octadecenoyl)-sn-glycerol + ATP = 1-octadecanoyl-2-(9Z-octadecenoyl)-sn-glycero-3-phosphate + ADP + H(+) [RHEA:43424]
  1-(9Z-octadecenoyl)-2-hexadecanoyl-sn-glycerol + ATP = 1-(9Z)-octadecenoyl-2-hexadecanoyl-sn-glycero-3-phosphate + ADP + H(+) [RHEA:43420]
Member: diacylglycerol kinase (ATP) (EC 2.7.1.107); alkylglycerol kinase (EC 2.7.1.93). Genes: DGKZ (A0A670YZF2)
  1,2-di-(9Z-octadecenoyl)-sn-glycerol + ATP = 1,2-di-(9Z-octadecenoyl)-sn-glycero-3-phosphate + ADP + H(+) [RHEA:40327]
  a 1,2-diacyl-sn-glycerol + ATP = a 1,2-diacyl-sn-glycero-3-phosphate + ADP + H(+) [RHEA:10272]
  1-octadecanoyl-2-(5Z,8Z,11Z,14Z-eicosatetraenoyl)-sn-glycerol + ATP = 1-octadecanoyl-2-(5Z,8Z,11Z,14Z-eicosatetraenoyl)-sn-glycero-3-phosphate + ADP + H(+) [RHEA:40323]
  1,2-didecanoyl-sn-glycerol + ATP = 1,2-didecanoyl-sn-glycero-3-phosphate + ADP + H(+) [RHEA:43428]
  1-O-hexadecyl-sn-glycerol + ATP = 1-O-hexadecyl-sn-glycero-3-phosphate + ADP + H(+) [RHEA:41672]
  1-O-hexadecyl-2-acetyl-sn-glycerol + ATP = 1-O-hexadecyl-2-acetyl-sn-glycero-3-phosphate + ADP + H(+) [RHEA:41676]
  1-O-alkyl-2-acyl-sn-glycerol + ATP = 1-O-alkyl-2-acyl-sn-glycero-3-phosphate + ADP + H(+) [RHEA:44072]
  a 1-O-alkyl-sn-glycerol + ATP = a 1-O-alkyl-sn-glycero-3-phosphate + ADP + H(+) [RHEA:16937]
  1-O-hexadecyl-2-(9Z-octadecenoyl)-sn-glycerol + ATP = 1-O-hexadecyl-2-(9Z-octadecenoyl)-sn-glycero-3-phosphate + ADP + H(+) [RHEA:40407]
  1-O-hexadecyl-2-(5Z,8Z,11Z,14Z-eicosatetraenoyl)-sn-glycerol + ATP = 1-O-hexadecyl-2-(5Z,8Z,11Z,14Z-eicosatetraenoyl)-sn-glycero-3-phosphate + ADP + H(+) [RHEA:40403]
  1-hexadecanoyl-2-(9Z-octadecenoyl)-sn-glycerol + ATP = 1-hexadecanoyl-2-(9Z-octadecenoyl)-sn-glycero-3-phosphate + ADP + H(+) [RHEA:43416]
  1-eicosanoyl-2-(5Z,8Z,11Z,14Z)-eicosatetraenoyl-sn-glycerol + ATP = 1-eicosanoyl-2-(5Z,8Z,11Z,14Z)-eicosatetraenoyl-sn-glycero-3-phosphate + ADP + H(+) [RHEA:40331]
  1,2-di-(5Z,8Z,11Z,14Z)-eicosatetraenoyl-sn-glycerol + ATP = 1,2-di-(5Z,8Z,11Z,14Z)-eicosatetraenoyl-sn-glycero-3-phosphate + ADP + H(+) [RHEA:40351]
  1-hexadecanoyl-2-(5Z,8Z,11Z,14Z-eicosatetraenoyl)-sn-glycerol + ATP = 1-hexadecanoyl-2-(5Z,8Z,11Z,14Z-eicosatetraenoyl)-sn-glycero-3-phosphate + ADP + H(+) [RHEA:40335]
  1,2-ditetradecanoyl-sn-glycerol + ATP = 1,2-ditetradecanoyl-sn-glycero-3-phosphate + ADP + H(+) [RHEA:43444]
  1-(9Z-octadecenoyl)-2-hexadecanoyl-sn-glycerol + ATP = 1-(9Z)-octadecenoyl-2-hexadecanoyl-sn-glycero-3-phosphate + ADP + H(+) [RHEA:43420]
  1-octadecanoyl-2-(9Z-octadecenoyl)-sn-glycerol + ATP = 1-octadecanoyl-2-(9Z-octadecenoyl)-sn-glycero-3-phosphate + ADP + H(+) [RHEA:43424]
  1-octadecanoyl-2-(4Z,7Z,10Z,13Z,16Z,19Z-docosahexaenoyl)-sn-glycerol + ATP = 1-octadecanoyl-2-(4Z,7Z,10Z,13Z,16Z,19Z-docosahexaenoyl)-sn-glycero-3-phosphate + ADP + H(+) [RHEA:40359]
Member: diacylglycerol kinase (ATP) (EC 2.7.1.107); alkylglycerol kinase (EC 2.7.1.93). Genes: DGKA (A0A670YIC7)
  1,2-di-(9Z-octadecenoyl)-sn-glycerol + ATP = 1,2-di-(9Z-octadecenoyl)-sn-glycero-3-phosphate + ADP + H(+) [RHEA:40327]
  a 1,2-diacyl-sn-glycerol + ATP = a 1,2-diacyl-sn-glycero-3-phosphate + ADP + H(+) [RHEA:10272]
  1-octadecanoyl-2-(5Z,8Z,11Z,14Z-eicosatetraenoyl)-sn-glycerol + ATP = 1-octadecanoyl-2-(5Z,8Z,11Z,14Z-eicosatetraenoyl)-sn-glycero-3-phosphate + ADP + H(+) [RHEA:40323]
  1,2-didecanoyl-sn-glycerol + ATP = 1,2-didecanoyl-sn-glycero-3-phosphate + ADP + H(+) [RHEA:43428]
  1-O-hexadecyl-2-acetyl-sn-glycerol + ATP = 1-O-hexadecyl-2-acetyl-sn-glycero-3-phosphate + ADP + H(+) [RHEA:41676]
  a 1-O-alkyl-sn-glycerol + ATP = a 1-O-alkyl-sn-glycero-3-phosphate + ADP + H(+) [RHEA:16937]
  1-O-hexadecyl-sn-glycerol + ATP = 1-O-hexadecyl-sn-glycero-3-phosphate + ADP + H(+) [RHEA:41672]
  1-O-alkyl-2-acyl-sn-glycerol + ATP = 1-O-alkyl-2-acyl-sn-glycero-3-phosphate + ADP + H(+) [RHEA:44072]
  1-O-hexadecyl-2-(9Z-octadecenoyl)-sn-glycerol + ATP = 1-O-hexadecyl-2-(9Z-octadecenoyl)-sn-glycero-3-phosphate + ADP + H(+) [RHEA:40407]
  1-O-hexadecyl-2-(5Z,8Z,11Z,14Z-eicosatetraenoyl)-sn-glycerol + ATP = 1-O-hexadecyl-2-(5Z,8Z,11Z,14Z-eicosatetraenoyl)-sn-glycero-3-phosphate + ADP + H(+) [RHEA:40403]
  1-hexadecanoyl-2-(9Z-octadecenoyl)-sn-glycerol + ATP = 1-hexadecanoyl-2-(9Z-octadecenoyl)-sn-glycero-3-phosphate + ADP + H(+) [RHEA:43416]
  2-(9Z-octadecenoyl)-glycerol + ATP = 2-(9Z-octadecenoyl)-sn-glycero-3-phosphate + ADP + H(+) [RHEA:63328]
  1,2-dihexadecanoyl-sn-glycerol + ATP = 1,2-dihexadecanoyl-sn-glycero-3-phosphate + ADP + H(+) [RHEA:63324]
Member: diacylglycerol kinase (ATP) (EC 2.7.1.107); alkylglycerol kinase (EC 2.7.1.93). Genes: DGKA (A0A670YDV0)
  1,2-di-(9Z-octadecenoyl)-sn-glycerol + ATP = 1,2-di-(9Z-octadecenoyl)-sn-glycero-3-phosphate + ADP + H(+) [RHEA:40327]
  a 1,2-diacyl-sn-glycerol + ATP = a 1,2-diacyl-sn-glycero-3-phosphate + ADP + H(+) [RHEA:10272]
  1-octadecanoyl-2-(5Z,8Z,11Z,14Z-eicosatetraenoyl)-sn-glycerol + ATP = 1-octadecanoyl-2-(5Z,8Z,11Z,14Z-eicosatetraenoyl)-sn-glycero-3-phosphate + ADP + H(+) [RHEA:40323]
  1,2-didecanoyl-sn-glycerol + ATP = 1,2-didecanoyl-sn-glycero-3-phosphate + ADP + H(+) [RHEA:43428]
  1-O-alkyl-2-acyl-sn-glycerol + ATP = 1-O-alkyl-2-acyl-sn-glycero-3-phosphate + ADP + H(+) [RHEA:44072]
  1-O-hexadecyl-2-acetyl-sn-glycerol + ATP = 1-O-hexadecyl-2-acetyl-sn-glycero-3-phosphate + ADP + H(+) [RHEA:41676]
  1-O-hexadecyl-sn-glycerol + ATP = 1-O-hexadecyl-sn-glycero-3-phosphate + ADP + H(+) [RHEA:41672]
  a 1-O-alkyl-sn-glycerol + ATP = a 1-O-alkyl-sn-glycero-3-phosphate + ADP + H(+) [RHEA:16937]
  1-O-hexadecyl-2-(9Z-octadecenoyl)-sn-glycerol + ATP = 1-O-hexadecyl-2-(9Z-octadecenoyl)-sn-glycero-3-phosphate + ADP + H(+) [RHEA:40407]
  1-O-hexadecyl-2-(5Z,8Z,11Z,14Z-eicosatetraenoyl)-sn-glycerol + ATP = 1-O-hexadecyl-2-(5Z,8Z,11Z,14Z-eicosatetraenoyl)-sn-glycero-3-phosphate + ADP + H(+) [RHEA:40403]
  1-hexadecanoyl-2-(9Z-octadecenoyl)-sn-glycerol + ATP = 1-hexadecanoyl-2-(9Z-octadecenoyl)-sn-glycero-3-phosphate + ADP + H(+) [RHEA:43416]
  2-(9Z-octadecenoyl)-glycerol + ATP = 2-(9Z-octadecenoyl)-sn-glycero-3-phosphate + ADP + H(+) [RHEA:63328]
  1,2-dihexadecanoyl-sn-glycerol + ATP = 1,2-dihexadecanoyl-sn-glycero-3-phosphate + ADP + H(+) [RHEA:63324]
Member: diacylglycerol kinase (ATP) (EC 2.7.1.107). Genes: DGKE (A0A670YLS0)
  1,2-di-(9Z-octadecenoyl)-sn-glycerol + ATP = 1,2-di-(9Z-octadecenoyl)-sn-glycero-3-phosphate + ADP + H(+) [RHEA:40327]
  a 1,2-diacyl-sn-glycerol + ATP = a 1,2-diacyl-sn-glycero-3-phosphate + ADP + H(+) [RHEA:10272]
  1-octadecanoyl-2-(9Z,12Z)-octadecadienoyl-sn-glycerol + ATP = 1-octadecanoyl-2-(9Z,12Z-octadecadienoyl)-sn-glycero-3-phosphate + ADP + H(+) [RHEA:40339]
  1-eicosanoyl-2-(5Z,8Z,11Z,14Z)-eicosatetraenoyl-sn-glycerol + ATP = 1-eicosanoyl-2-(5Z,8Z,11Z,14Z)-eicosatetraenoyl-sn-glycero-3-phosphate + ADP + H(+) [RHEA:40331]
  1-hexadecanoyl-2-(5Z,8Z,11Z,14Z-eicosatetraenoyl)-sn-glycerol + ATP = 1-hexadecanoyl-2-(5Z,8Z,11Z,14Z-eicosatetraenoyl)-sn-glycero-3-phosphate + ADP + H(+) [RHEA:40335]
  1,2-di-(5Z,8Z,11Z,14Z)-eicosatetraenoyl-sn-glycerol + ATP = 1,2-di-(5Z,8Z,11Z,14Z)-eicosatetraenoyl-sn-glycero-3-phosphate + ADP + H(+) [RHEA:40351]
  1,2-di-(9Z,12Z-octadecadienoyl)-sn-glycerol + ATP = 1,2-di-(9Z,12Z-octadecadienoyl)-sn-glycero-3-phosphate + ADP + H(+) [RHEA:40355]
Member: retinol O-fatty-acyltransferase (EC 2.3.1.76); diacylglycerol O-acyltransferase (EC 2.3.1.20). Genes: DGAT1 (A0A670ZRM2)
  1-O-(9Z-octadecyl)-3-(9Z-octadecenoyl)-glycerol + (9Z)-octadecenoyl-CoA = 1-O-(9Z-octadecenyl)-2,3-di-(9Z-octadecenoyl)glycerol + CoA [RHEA:55344]
  hexadecane-1,2-diol + hexadecanoyl-CoA = 2-hydroxyhexadecyl hexadecanoate + CoA [RHEA:38171]
  1,3-di-(9Z-octadecenoyl)-glycerol + (9Z)-octadecenoyl-CoA = 1,2,3-tri-(9Z-octadecenoyl)-glycerol + CoA [RHEA:38435]
  2,3-di-(9Z)-octadecenoyl-sn-glycerol + (9Z)-octadecenoyl-CoA = 1,2,3-tri-(9Z-octadecenoyl)-glycerol + CoA [RHEA:38439]
  all-trans-retinol + hexadecanoyl-CoA = all-trans-retinyl hexadecanoate + CoA [RHEA:38175]
  1,2-di-(9Z-octadecenoyl)-sn-glycerol + hexadecanoyl-CoA = 1,2-di-(9Z)-octadecenoyl-3-hexadecanoyl-sn-glycerol + CoA [RHEA:38163]
  1-O-(9Z-octadecenyl)-glycerol + (9Z)-octadecenoyl-CoA = 1-O-(9Z-octadecyl)-3-(9Z-octadecenoyl)-glycerol + CoA [RHEA:55340]
  all-trans-retinol + an acyl-CoA = an all-trans-retinyl ester + CoA [RHEA:11488]
  1,2-di-(9Z-octadecenoyl)-glycerol + (9Z)-octadecenoate + H(+) = 1,2,3-tri-(9Z-octadecenoyl)-glycerol + H2O [RHEA:38379]
  hexadecane-1,2-diol + 2 hexadecanoyl-CoA = 1,2-O,O-dihexadecanoyl-1,2-hexadecanediol + 2 CoA [RHEA:38211]
  13-cis-retinol + hexadecanoyl-CoA = 13-cis-retinyl hexadecanoate + CoA [RHEA:55296]
  an acyl-CoA + a 1,2-diacyl-sn-glycerol = a triacyl-sn-glycerol + CoA [RHEA:10868]
  2-(9Z-octadecenoyl)-glycerol + (9Z)-octadecenoyl-CoA = 1,2-di-(9Z-octadecenoyl)-sn-glycerol + CoA [RHEA:37911]
  1-(9Z-octadecenoyl)-glycerol + (9Z)-octadecenoyl-CoA = 1,2-di-(9Z-octadecenoyl)-glycerol + CoA [RHEA:37915]
  hexadecan-1-ol + hexadecanoyl-CoA = hexadecyl hexadecanoate + CoA [RHEA:38167]
  2-(9Z-octadecenoyl)-glycerol + hexadecanoyl-CoA = 1-hexadecanoyl-2-(9Z-octadecenoyl)-sn-glycerol + CoA [RHEA:38071]
  1,2-di-(9Z-octadecenoyl)-sn-glycerol + (9Z)-octadecenoyl-CoA = 1,2,3-tri-(9Z-octadecenoyl)-glycerol + CoA [RHEA:38219]
  1-octadecanoyl-2-(5Z,8Z,11Z,14Z-eicosatetraenoyl)-sn-glycerol + (9Z)-octadecenoyl-CoA = 1-octadecanoyl-2-(5Z,8Z,11Z,14Z)-eicosatetraenoyl-3-(9Z)-octadecenoyl-sn-glycerol + CoA [RHEA:38307]
